# Cell cycle organisation > mitosis and meiosis > sister chromatid separation > cohesin dissociation > centromeric cohesion protection factor (SGO)

Organism: Hordeum vulgare
Source: MapMan bin assignment (PLAZA 5.0)

Genes assigned to this bin (3):
- Horvu_MOREX_1H01G240900
- Horvu_MOREX_4H01G036000
- Horvu_MOREX_6H01G547100

Identifier: 13.3.4.4.2
Parent bin: Cell cycle organisation > mitosis and meiosis > sister chromatid separation > cohesin dissociation
